L-arginine biosynthesis in Fodinibius halophilus

Class: Amino-acid biosynthesis. Proteins placed by automatic annotation (unreviewed entries).

Sub-pathway: N(2)-acetyl-L-ornithine from L-glutamate
Step 2 of 4: acetylglutamate kinase (EC 2.7.2.8). Genes: argB (G3569_07510, A0A6M1T2F1)
  N-acetyl-L-glutamate + ATP = N-acetyl-L-glutamyl 5-phosphate + ADP [RHEA:14629]
Step 3 of 4: N-acetyl-gamma-glutamyl-phosphate reductase (EC 1.2.1.38). Genes: argC (G3569_07495, A0A6M1TB51)
  N-acetyl-L-glutamate 5-semialdehyde + phosphate + NADP(+) = N-acetyl-L-glutamyl 5-phosphate + NADPH + H(+) [RHEA:21588]

Sub-pathway: carbamoyl phosphate from bicarbonate
Step 1 of 1: carbamoyl-phosphate synthase (glutamine-hydrolyzing) (EC 6.3.5.5). Genes: carA (G3569_12775, A0A6M1T147)
  hydrogencarbonate + L-glutamine + 2 ATP + H2O = carbamoyl phosphate + L-glutamate + 2 ADP + phosphate + 2 H(+) [RHEA:18633]
  L-glutamine + H2O = L-glutamate + NH4(+) [RHEA:15889]

Sub-pathway: L-arginine from L-ornithine and carbamoyl phosphate
Step 3 of 3: argininosuccinate lyase (EC 4.3.2.1). Genes: argH (G3569_07520, A0A6M1T2F6)
  2-(N(omega)-L-arginino)succinate = fumarate + L-arginine [RHEA:24020]

Not placed at a step:
Member: N-succinylornithine carbamoyltransferase (EC 2.1.3.11). Genes: argF' (G3569_07505, A0A6M1SXR2)
  N(2)-succinyl-L-ornithine + carbamoyl phosphate = N(2)-succinyl-L-citrulline + phosphate + H(+) [RHEA:25884]
Other members. Genes: argG (G3569_07490, A0A6M1T6C5)
